Purine and Pyrimidine Biosynthesis in Dokdonella koreensis DS 123
Subsystem of EMBL GEMs Dokdonella koreensis DS 123, a genome-scale metabolic model of Dokdonella koreensis DS 123. It holds 23 reactions and 21 genes.
The model file names no subsystems; reactions are grouped by the subsystem or pathway that their identifiers have in BiGG, VMH, KEGG or MetaCyc, so a group may be only a fragment of its pathway.

1. Adenylosuccinate synthase (ADSS), EC 6.3.4.4
   L-Aspartate + GTP + IMP → N6-(1,2-Dicarboxyethyl)-AMP + GDP + 2 H+ + Phosphate  (cytosol)
   Genes: WP_067646789.1

2. Adenylsuccinate lyase (ADSL1r), EC 4.3.2.2
   N6-(1,2-Dicarboxyethyl)-AMP ⇌ AMP + Fumarate  (cytosol)
   Genes: WP_067648153.1

3. Adenylosuccinate lyase (ADSL2r), EC 4.3.2.2
   (S)-2-[5-Amino-1-(5-phospho-D-ribosyl)imidazole-4-carboxamido]succinate ⇌ 5-Amino-1-(5-Phospho-D-ribosyl)imidazole-4-carboxamide + Fumarate  (cytosol)
   Genes: WP_067648153.1

4. Phosphoribosylaminoimidazolecarboxamide formyltransferase (AICART), EC 2.1.2.3
   10-Formyltetrahydrofolate + 5-Amino-1-(5-Phospho-D-ribosyl)imidazole-4-carboxamide ⇌ 5-Formamido-1-(5-phospho-D-ribosyl)imidazole-4-carboxamide + 5,6,7,8-Tetrahydrofolate  (cytosol)
   Genes: WP_067643445.1

5. IMP cyclohydrolase (IMPC), EC 3.5.4.10
   H2O + IMP ⇌ 5-Formamido-1-(5-phospho-D-ribosyl)imidazole-4-carboxamide  (cytosol)
   Genes: WP_067643445.1

6. Phosphoribosylglycinamide formyltransferase (GARFT), EC 2.1.2.2
   10-Formyltetrahydrofolate + N1-(5-Phospho-D-ribosyl)glycinamide ⇌ N2-Formyl-N1-(5-phospho-D-ribosyl)glycinamide + H+ + 5,6,7,8-Tetrahydrofolate  (cytosol)
   Genes: WP_067646462.1

7. Phosphoribosylformylglycinamidine synthase (PRFGS), EC 6.3.5.3
   ATP + N2-Formyl-N1-(5-phospho-D-ribosyl)glycinamide + L-Glutamine + H2O → ADP + 2-(Formamido)-N1-(5-phospho-D-ribosyl)acetamidine + L-Glutamate + H+ + Phosphate  (cytosol)
   Genes: WP_067644253.1

8. Phosphoribosylaminoimidazole synthase (PRAIS), EC 6.3.3.1
   ATP + 2-(Formamido)-N1-(5-phospho-D-ribosyl)acetamidine → ADP + 5-amino-1-(5-phospho-D-ribosyl)imidazole + 2 H+ + Phosphate  (cytosol)
   Genes: WP_067646464.1

9. Aspartate carbamoyltransferase (ASPCT), EC 2.1.3.2
   L-Aspartate + Carbamoyl phosphate → N-Carbamoyl-L-aspartate + H+ + Phosphate  (cytosol)
   Genes: WP_067644386.1

10. Dihydroorotase (DHORTS), EC 3.5.2.3
   (S)-Dihydroorotate + H2O ⇌ N-Carbamoyl-L-aspartate + H+  (cytosol)
   Genes: WP_067645512.1 or WP_067648273.1

11. CTP synthase (glutamine) (CTPS2), EC 6.3.4.2
   ATP + L-Glutamine + H2O + UTP → ADP + CTP + L-Glutamate + 2 H+ + Phosphate  (cytosol)
   Genes: WP_067646049.1

12. Dihydoorotic acid dehydrogenase (quinone8) (DHORD2)
   (S)-Dihydroorotate + Ubiquinone-8 → Orotate + Ubiquinol-8  (cytosol)
   Genes: WP_067643908.1

13. Orotate phosphoribosyltransferase (ORPT), EC 2.4.2.10
   Orotidine 5'-phosphate + Diphosphate ⇌ Orotate + 5-Phospho-alpha-D-ribose 1-diphosphate  (cytosol)
   Genes: WP_083965688.1

14. Glutamine phosphoribosyldiphosphate amidotransferase (GLUPRT), EC 2.4.2.14
   L-Glutamine + H2O + 5-Phospho-alpha-D-ribose 1-diphosphate → L-Glutamate + Diphosphate + 5-Phospho-beta-D-ribosylamine  (cytosol)
   Genes: WP_067649668.1

15. Phosphoribosylglycinamide synthase (PRAGSr), EC 6.3.4.13
   ATP + Glycine + 5-Phospho-beta-D-ribosylamine ⇌ ADP + N1-(5-Phospho-D-ribosyl)glycinamide + H+ + Phosphate  (cytosol)
   Genes: WP_067643381.1

16. GAR transformylase-T (GART), EC 2.1.2.-
   ATP + Formate + N1-(5-Phospho-D-ribosyl)glycinamide → ADP + N2-Formyl-N1-(5-phospho-D-ribosyl)glycinamide + H+ + Phosphate  (cytosol)
   Genes: WP_067645655.1

17. Dihydroorotic acid (menaquinone-8) (DHORD5)
   (S)-Dihydroorotate + Menaquinone 8 → Menaquinol 8 + Orotate  (cytosol)
   Genes: WP_067643908.1

18. Dihydoorotic acid dehydrogenase  irreversible (DHORDi), EC 1.3.99.11
   (S)-Dihydroorotate + O2 → Hydrogen peroxide + Orotate  (cytosol)
   Genes: WP_067643908.1

19. IMP dehydrogenase (IMPD), EC 1.1.1.205
   H2O + IMP + NAD+ → H+ + NADH + Xanthosine 5'-phosphate  (cytosol)
   Genes: WP_067645632.1 or WP_067645680.1

20. GMP synthase (GMPS), EC 6.3.5.2
   ATP + Ammonium + Xanthosine 5'-phosphate → AMP + GMP + 2 H+ + Diphosphate  (cytosol)
   Genes: WP_067650351.1

21. GMP synthase (GMPS2), EC 6.3.5.2
   ATP + L-Glutamine + H2O + Xanthosine 5'-phosphate → AMP + L-Glutamate + GMP + 2 H+ + Diphosphate  (cytosol)
   Genes: WP_067645634.1 or WP_067650351.1

22. Orotidine-5'-phosphate decarboxylase (OMPDC), EC 4.1.1.23
   H+ + Orotidine 5'-phosphate → CO2 + UMP  (cytosol)
   Genes: WP_067643945.1

23. Phosphoribosylaminoimidazolesuccinocarboxamide synthase (PRASCSi), EC 6.3.2.6
   5-amino-1-(5-phospho-D-ribosyl)imidazole-4-carboxylate + L-Aspartate + ATP → (S)-2-[5-Amino-1-(5-phospho-D-ribosyl)imidazole-4-carboxamido]succinate + ADP + H+ + Phosphate  (cytosol)
   Genes: WP_067645913.1